Urate degradation in Leucopsar rothschildi

Class: Purine metabolism. Proteins placed by automatic annotation (unreviewed entries).

Sub-pathway: (S)-allantoin from urate
Step 1 of 3: factor independent urate hydroxylase (EC 1.7.3.3). Genes: Uox (LEUROT_R01523, A0A7K8E8R6)
  urate + O2 + H2O = 5-hydroxyisourate + H2O2 [RHEA:21368]
